Pathway: Nitrogen metabolism - Virgibacillus necropolis
KEGG pathway vne00910
Organism: Virgibacillus necropolis (Prokaryotes > Bacteria > Bacilli > Virgibacillus)
Derived from the reference map by orthology, which does not show that the pathway is active here.
Class: Metabolism > Energy metabolism

Reactions
* Carbamoyl phosphate => Carbamate. ATP + Carbamate <=> ADP + Carbamoyl phosphate (R01395, EC 2.7.2.2). Catalysed by carbamate kinase: arcC (CFK40_17845).
* Ammonia => L-Glutamine. ATP + L-Glutamate + Ammonia <=> ADP + Orthophosphate + L-Glutamine (R00253, EC 6.3.1.2). Catalysed by glutamine synthetase: glnA (CFK40_11850).
* L-Glutamate <=> Ammonia. L-Glutamate + NAD+ + H2O <=> 2-Oxoglutarate + Ammonia + NADH + H+ (R00243, EC 1.4.1.2, 1.4.1.3). Catalysed by glutamate dehydrogenase: CFK40_10955; glutamate dehydrogenase (NAD(P)+): CFK40_13480.
* L-Glutamate <=> Ammonia. L-Glutamate + NADP+ + H2O <=> 2-Oxoglutarate + Ammonia + NADPH + H+ (R00248, EC 1.4.1.13, 1.4.1.3, 1.4.1.4). Catalysed by glutamate dehydrogenase (NAD(P)+): CFK40_13480; glutamate dehydrogenase (NADP+): CFK40_12415; glutamate synthase (NADPH) large chain: CFK40_14255; glutamate synthase (NADPH) small chain: CFK40_14250.
* L-Glutamine => L-Glutamate. 2 L-Glutamate + NADP+ <=> L-Glutamine + 2-Oxoglutarate + NADPH + H+ (R00114, EC 1.4.1.13). Catalysed by glutamate synthase (NADPH) large chain: CFK40_14255; glutamate synthase (NADPH) small chain: CFK40_14250.
* CO2 => HCO3-. HCO3- + H+ <=> CO2 + H2O (R10092, EC 4.2.1.1). Catalysed by carbonic anhydrase: CFK40_19110; carbonic anhydrase: CFK40_09705.
* 2-Nitropropane => Nitrite. Ethylnitronate + Oxygen + Reduced FMN <=> Acetaldehyde + Nitrite + FMN + H2O (R00025, EC 1.13.12.16). Catalysed by nitronate monooxygenase: CFK40_02580, CFK40_17765.
